MapMan bin: RNA biosynthesis > transcriptional regulation > MYB  transcription factor superfamily > transcription factor (REVEILLE)
Species: Brassica oleracea
Database: MapMan bin assignment (PLAZA 5.0)
Identifier: 15.5.2.4
Parent bin: RNA biosynthesis > transcriptional regulation > MYB  transcription factor superfamily

Genes assigned to this bin (16):
BolC5t28839H BolC4t21764H BolC2t06805H BolC9t58825H BolC9t53002H BolC9t57098H BolC6t36972H BolC5t34498H BolC5t28872H BolC3t14222H BolC3t13451H BolC5t30359H BolC1t05446H BolC3t12679H BolC3t12576H BolC9t60115H
